Phytohormone action > auxin > conjugation and degradation > indole-3-acetic acid-amido synthetase
Lupinus albus, MapMan bin assignment (PLAZA 5.0)

Identifier: 11.2.3.1
Parent bin: Phytohormone action > auxin > conjugation and degradation

Genes assigned to this bin (5):
Lalb_Chr09g0323431, Lalb_Chr10g0099361, Lalb_Chr05g0226101, Lalb_Chr03g0028991, Lalb_Chr19g0134631
